A KEGG organism pathway
Organism: Hymenobacter sedentarius (Prokaryotes > Bacteria > Bacteroidota > Hymenobacter)
The steps and any description are KEGG's general ones. This genome's genes are matched to them by orthology.

Reaction sequence 1:
1) L-Serine <=> O-Acetyl-L-serine. L-Serine + Acetyl-CoA <=> O-Acetyl-L-serine + CoA (R00586, EC 2.3.1.30). Catalysed by serine O-acetyltransferase: AUC43_00020.
2) O-Acetyl-L-serine + Hydrogen sulfide => L-Cysteine. O-Acetyl-L-serine + Hydrogen sulfide <=> L-Cysteine + Acetate (R00897, EC 2.5.1.47). Catalysed by cysteine synthase: AUC43_00015.

Reaction sequence 2:
1) L-Serine + L-Homocysteine => L-Cystathionine. L-Serine + L-Homocysteine <=> L-Cystathionine + H2O (R01290, EC 4.2.1.22). Catalysed by cystathionine beta-synthase: AUC43_00755.
2) L-Cystathionine <=> L-Cysteine. L-Cystathionine + H2O <=> L-Cysteine + Ammonia + 2-Oxobutanoate (R01001, EC 4.4.1.1). Catalysed by cystathionine gamma-lyase: AUC43_09595.

Reaction sequence 3 (genes listed for only part of it):
1) L-Aspartate => 4-Phospho-L-aspartate. ATP + L-Aspartate <=> ADP + 4-Phospho-L-aspartate (R00480, EC 2.7.2.4). Catalysed by aspartate kinase: AUC43_13260, AUC43_16730; bifunctional aspartokinase / homoserine dehydrogenase 1: AUC43_03425.
2) 4-Phospho-L-aspartate => L-Aspartate 4-semialdehyde. L-Aspartate 4-semialdehyde + Orthophosphate + NADP+ <=> 4-Phospho-L-aspartate + NADPH + H+ (R02291, EC 1.2.1.11). Catalysed by aspartate-semialdehyde dehydrogenase: AUC43_05595.
3) L-Aspartate 4-semialdehyde <=> L-Homoserine. L-Homoserine + NAD+ <=> L-Aspartate 4-semialdehyde + NADH + H+ (R01773, EC 1.1.1.3). Catalysed by bifunctional aspartokinase / homoserine dehydrogenase 1: AUC43_03425. Alternatively: L-Homoserine + NADP+ <=> L-Aspartate 4-semialdehyde + NADPH + H+ (R01775, EC 1.1.1.3). Catalysed by bifunctional aspartokinase / homoserine dehydrogenase 1: AUC43_03425.
4) L-Homoserine <=> O-Succinyl-L-homoserine. Succinyl-CoA + L-Homoserine <=> CoA + O-Succinyl-L-homoserine (R01777, EC 2.3.1.46). Catalysed by homoserine O-acetyltransferase/O-succinyltransferase: AUC43_05415, AUC43_05460, AUC43_08325.
5) O-Succinyl-L-homoserine => L-Cystathionine. Reaction R03260. No gene is listed for this step.
6) From the product of step 3: L-Homoserine => O-Phospho-L-homoserine. ATP + L-Homoserine <=> ADP + O-Phospho-L-homoserine (R01771, EC 2.7.1.39). Catalysed by homoserine kinase: AUC43_03420.
7) O-Phospho-L-homoserine => L-Cystathionine. Reaction R13363. No gene is listed for this step.
8) L-Cystathionine => L-Homocysteine. Reaction R01286. No gene is listed for this step.
9) L-Homocysteine => L-Methionine. 5-Methyltetrahydrofolate + L-Homocysteine <=> Tetrahydrofolate + L-Methionine (R00946, EC 2.1.1.13). Catalysed by 5-methyltetrahydrofolate--homocysteine methyltransferase: AUC43_06855.

Reaction sequence 4 (genes listed for only part of it):
1) L-Methionine => S-Adenosyl-L-methionine. Orthophosphate + Diphosphate + S-Adenosyl-L-methionine <=> ATP + L-Methionine + H2O (R00177, EC 2.5.1.6). Catalysed by S-adenosylmethionine synthetase: AUC43_05935.
2) S-Adenosyl-L-methionine => S-Adenosyl-L-homocysteine. Reaction R04858. No gene is listed for this step.
3) S-Adenosyl-L-homocysteine => L-Homocysteine. S-Adenosyl-L-homocysteine + H2O <=> Adenosine + L-Homocysteine (R00192, EC 3.13.2.1). Catalysed by adenosylhomocysteinase: AUC43_05955.
4) L-Serine + L-Homocysteine => L-Cystathionine. Reaction R01290 (AUC43_00755), as in step 1 of reaction sequence 2.

Further reactions:
Methanethiol => L-Methionine. O-Acetyl-L-homoserine + Methanethiol <=> L-Methionine + Acetate (R00651, EC 2.5.1.49). Catalysed by O-acetylhomoserine (thiol)-lyase: AUC43_05420.
L-Homoserine => O-Acetyl-L-homoserine. Acetyl-CoA + L-Homoserine <=> CoA + O-Acetyl-L-homoserine (R01776, EC 2.3.1.31). Catalysed by homoserine O-acetyltransferase/O-succinyltransferase: AUC43_05415, AUC43_05460, AUC43_08325.
O-Acetyl-L-homoserine => L-Homocysteine. O-Acetyl-L-homoserine + Hydrogen sulfide <=> L-Homocysteine + Acetate (R01287, EC 2.5.1.49). Catalysed by O-acetylhomoserine (thiol)-lyase: AUC43_05420.
O-Acetyl-L-homoserine => L-Homocysteine. O-Acetyl-L-homoserine + Thiosulfate + Thioredoxin + H+ <=> L-Homocysteine + Sulfite + Thioredoxin disulfide + Acetate (R02026). Catalysed by O-acetylhomoserine (thiol)-lyase: AUC43_05420.
2-Oxobutanoate <=> (S)-2-Aminobutanoate. (S)-2-Aminobutanoate + 2-Oxoglutarate <=> 2-Oxobutanoate + L-Glutamate (R10991, EC 2.6.1.42). Catalysed by branched-chain amino acid aminotransferase: AUC43_10110, AUC43_10375, AUC43_17525.
L-Cysteine <=> Pyruvate. L-Cysteine + H2O <=> Hydrogen sulfide + Pyruvate + Ammonia (R00782, EC 4.4.1.1). Catalysed by cystathionine gamma-lyase: AUC43_09595.
3-Sulfino-L-alanine => 3-Sulfinylpyruvate. 3-Sulfino-L-alanine + 2-Oxoglutarate <=> 3-Sulfinylpyruvate + L-Glutamate (R02619, EC 2.6.1.1). Catalysed by aspartate aminotransferase: AUC43_00980, AUC43_12120, AUC43_14815, AUC43_16580.
L-Cysteine <=> Mercaptopyruvate. L-Cysteine + 2-Oxoglutarate <=> Mercaptopyruvate + Glutamate (R00896, EC 2.6.1.1). Catalysed by aspartate aminotransferase: AUC43_00980, AUC43_12120, AUC43_14815, AUC43_16580.
L-Cysteate <=> 3-Sulfopyruvate. L-Cysteate + 2-Oxoglutarate <=> 3-Sulfopyruvate + L-Glutamate (R02433, EC 2.6.1.1). Catalysed by aspartate aminotransferase: AUC43_00980, AUC43_12120, AUC43_14815, AUC43_16580.
L-Cystine => Thiocysteine. L-Cystine + H2O <=> Pyruvate + Ammonia + Thiocysteine (R02408, EC 4.4.1.1). Catalysed by cystathionine gamma-lyase: AUC43_09595.
L-Serine => Dehydroalanine. L-Serine <=> Dehydroalanine + H2O (R00590, EC 4.3.1.17). Catalysed by L-serine dehydratase: AUC43_03610, AUC43_14375.
O-Phospho-L-serine <=> 3-Phosphonooxypyruvate. O-Phospho-L-serine + 2-Oxoglutarate <=> 3-Phosphonooxypyruvate + L-Glutamate (R04173, EC 2.6.1.52). Catalysed by phosphoserine aminotransferase: AUC43_13330.
3-Phosphonooxypyruvate <=> 3-Phospho-D-glycerate. 3-Phospho-D-glycerate + NAD+ <=> 3-Phosphonooxypyruvate + NADH + H+ (R01513, EC 1.1.1.95). Catalysed by D-3-phosphoglycerate dehydrogenase / 2-oxoglutarate reductase: AUC43_10895, AUC43_13470.
O-Phospho-L-serine => L-Cysteine. O-Phospho-L-serine + Hydrogen sulfide <=> L-Cysteine + Orthophosphate (R07274, EC 2.5.1.47). Catalysed by cysteine synthase: AUC43_00015.
L-Methionine S-oxide => L-Methionine. L-Methionine + Thioredoxin disulfide + H2O <=> L-Methionine S-oxide + Thioredoxin (R02025, EC 1.8.4.14). Catalysed by L-methionine (R)-S-oxide reductase: AUC43_07090.
(2R)-3-Sulfolactate <=> 3-Sulfopyruvate. (2R)-3-Sulfolactate + NAD+ <=> 3-Sulfopyruvate + NADH + H+ (R07136, EC 1.1.1.37). Catalysed by malate dehydrogenase: AUC43_19515.

The pathway described above: Cysteine and methionine metabolism - Hymenobacter sedentarius
KEGG pathway hyg00270
Class: Metabolism > Amino acid metabolism

Cysteine and methionine are sulfur-containing amino acids. Cysteine is synthesized from serine through different pathways in different organism groups. In bacteria and plants, cysteine is converted from serine (via acetylserine) by transfer of hydrogen sulfide. In animals, methionine-derived homocysteine is used as sulfur source and its condensation product with serine (cystathionine) is converted to cysteine. Cysteine is metabolized to pyruvate in multiple routes. Methionine is an essential amino acid, which animals cannot synthesize. In bacteria and plants, methionine is synthesized from aspartate. S-Adenosylmethionine (SAM), synthesized from methionine and ATP, is a methyl group donor in many important transfer reactions including DNA methylation for regulation of gene expression. SAM may also be used to regenerate methionine in the methionine salvage pathway.

Modules complete in this genome:
Cysteine biosynthesis, serine => cysteine (M00021)
Cysteine biosynthesis, homocysteine + serine => cysteine (M00338)
